1,4-dihydroxy-2-naphthoate biosynthesis in Enterococcus thailandicus

Class: Quinol/quinone metabolism. Proteins placed by automatic annotation (unreviewed entries).

Sub-pathway: 1,4-dihydroxy-2-naphthoate from chorismate
Step 2 of 7: 2-succinyl-5-enolpyruvyl-6-hydroxy-3-cyclohexene-1-carboxylic-acid synthase (EC 2.2.1.9). Genes: menD (A6E74_03395, A0A179EUA7)
  isochorismate + 2-oxoglutarate + H(+) = 5-enolpyruvoyl-6-hydroxy-2-succinyl-cyclohex-3-ene-1-carboxylate + CO2 [RHEA:25593]
Step 3 of 7: 2-succinyl-6-hydroxy-2,4-cyclohexadiene-1-carboxylate synthase (EC 4.2.99.20). Genes: menH (A6E74_03390, A0A179ETD2)
  5-enolpyruvoyl-6-hydroxy-2-succinyl-cyclohex-3-ene-1-carboxylate = (1R,6R)-6-hydroxy-2-succinyl-cyclohexa-2,4-diene-1-carboxylate + pyruvate [RHEA:25597]
Step 4 of 7: o-succinylbenzoate synthase (EC 4.2.1.113). Genes: menC (A6E74_03385, A0A179ETC9)
  (1R,6R)-6-hydroxy-2-succinyl-cyclohexa-2,4-diene-1-carboxylate = 2-succinylbenzoate + H2O [RHEA:10196]
Step 5 of 7: o-succinylbenzoate--CoA ligase (EC 6.2.1.26). Genes: menE (A6E74_03405, A0A179ETT1)
  2-succinylbenzoate + ATP + CoA = 2-succinylbenzoyl-CoA + AMP + diphosphate [RHEA:17009]
Step 6 of 7: 1,4-dihydroxy-2-naphthoyl-CoA synthase (EC 4.1.3.36). Genes: menB (A6E74_03410, A0A179ETE3)
  2-succinylbenzoyl-CoA + H(+) = 1,4-dihydroxy-2-naphthoyl-CoA + H2O [RHEA:26562]
